MapMan bin: Coenzyme metabolism > chlorophyll metabolism > chlorophyll catabolism > PAO-phyllobilin pathway > pheophorbide a oxygenase (PAO)
Species: Avicennia marina
Database: MapMan bin assignment (PLAZA 5.0)
Identifier: 7.13.2.5.3
Parent bin: Coenzyme metabolism > chlorophyll metabolism > chlorophyll catabolism > PAO-phyllobilin pathway

Genes assigned to this bin (1):
- MSTRG.21084
